Organism: Caenorhabditis elegans

Transport:
Ubiquinol-8 [Mitochondrial Inner Membrane] + Hydrogen Ion [Mitochondrial Matrix] + Cytochrome c [Mitochondrial Matrix] => Coenzyme Q10 [Mitochondrial Inner Membrane] + Hydrogen Ion [Mitochondrial Intermembrane Space] + Cytochrome c [Mitochondrial Matrix]; enzyme in Mitochondrial Inner Membrane

Enzyme or complex: Cytochrome b-c1 complex subunit 1, mitochondrial (ucr-1, UniProt P98080)